Valine, leucine and isoleucine degradation - Limosilactobacillus reuteri SD2112
KEGG pathway lru00280
Organism: Limosilactobacillus reuteri SD2112 (Prokaryotes > Bacteria > Bacilli > Limosilactobacillus)
Projected from a reference pathway through KEGG orthologs, so not all of it need apply to this organism.
Class: Metabolism > Amino acid metabolism

Reactions:
  Enzyme N6-(dihydrolipoyl)lysine => Enzyme N6-(lipoyl)lysine. Enzyme N6-(dihydrolipoyl)lysine + NAD+ <=> Enzyme N6-(lipoyl)lysine + NADH + H+ (R07618, EC 1.8.1.4). Catalysed by dihydrolipoyl dehydrogenase: lpdA (HMPREF0538_21877).
  Acetyl-CoA <=> Acetoacetyl-CoA. 2 Acetyl-CoA <=> CoA + Acetoacetyl-CoA (R00238, EC 2.3.1.9). Catalysed by acetyl-CoA C-acetyltransferase: HMPREF0538_21197.
  Acetyl-CoA + Acetoacetyl-CoA => (S)-3-Hydroxy-3-methylglutaryl-CoA. (S)-3-Hydroxy-3-methylglutaryl-CoA + CoA <=> Acetyl-CoA + H2O + Acetoacetyl-CoA (R01978, EC 2.3.3.10). Catalysed by hydroxymethylglutaryl-CoA synthase: HMPREF0538_21931.

Other genes on the map:
  HMPREF0538_21246: 3-hydroxybutyryl-CoA dehydrogenase [K00074; EC 1.1.1.157]
